Organism: Streptomyces triticiradicis. Proteins placed by automatic annotation (unreviewed entries).

Member: UDP-N-acetylglucosamine diphosphorylase (EC 2.7.7.23); glucosamine-1-phosphate N-acetyltransferase (EC 2.3.1.157). Genes: glmU (F8144_23490, A0A7J5DER4)
  N-acetyl-alpha-D-glucosamine 1-phosphate + UTP + H(+) = UDP-N-acetyl-alpha-D-glucosamine + diphosphate [RHEA:13509]
  alpha-D-glucosamine 1-phosphate + acetyl-CoA = N-acetyl-alpha-D-glucosamine 1-phosphate + CoA + H(+) [RHEA:13725]

Pathway: LPS lipid A biosynthesis (bacterial outer membrane biogenesis) in Streptomyces triticiradicis.
